Migut.M01549 targets
Mimulus guttatus, PlantRegMap

Method: promoter scan with the factor's binding motif, no further support

Genes with the motif in their promoter (934):
Migut.A00010, Migut.A00097, Migut.A00114, Migut.A00155, Migut.A00156, Migut.A00177, Migut.A00180, Migut.A00191, Migut.A00255, Migut.A00262, Migut.A00264, Migut.A00283, Migut.A00317, Migut.A00362, Migut.A00385, Migut.A00389, Migut.A00405, Migut.A00455, Migut.A00512, Migut.A00545, Migut.A00548, Migut.A00556, Migut.A00612, Migut.A00633, Migut.A00659,
Migut.A00718, Migut.A00732, Migut.A00752, Migut.A00766, Migut.A00795, Migut.A00826, Migut.A00884, Migut.A00938, Migut.A00982, Migut.A00983, Migut.A01006, Migut.A01046, Migut.A01079, Migut.A01089, Migut.A01170, Migut.A01182, Migut.A01184, Migut.A01193, Migut.A01194, Migut.A01210, Migut.A01211, Migut.A01215, Migut.A01217, Migut.A01223, Migut.A01233,
Migut.A01234, Migut.A01235, Migut.A01239, Migut.B00024, Migut.B00139, Migut.B00164, Migut.B00195, Migut.B00207, Migut.B00208, Migut.B00218, Migut.B00242, Migut.B00265, Migut.B00280, Migut.B00306, Migut.B00336, Migut.B00347, Migut.B00354, Migut.B00378, Migut.B00381, Migut.B00382, Migut.B00392, Migut.B00402, Migut.B00415, Migut.B00469, Migut.B00473,
Migut.B00482, Migut.B00493, Migut.B00526, Migut.B00592, Migut.B00630, Migut.B00633, Migut.B00644, Migut.B00724, Migut.B00737, Migut.B00738, Migut.B00745, Migut.B00759, Migut.B00763, Migut.B00775, Migut.B00779, Migut.B00785, Migut.B00808, Migut.B00823, Migut.B00830, Migut.B00857, Migut.B00869, Migut.B00873, Migut.B00877, Migut.B00928, Migut.B00971,
Migut.B00989, Migut.B01014, Migut.B01029, Migut.B01049, Migut.B01065, Migut.B01066, Migut.B01081, Migut.B01082, Migut.B01085, Migut.B01105, Migut.B01107, Migut.B01108, Migut.B01137, Migut.B01165, Migut.B01171, Migut.B01175, Migut.B01252, Migut.B01264, Migut.B01284, Migut.B01382, Migut.B01416, Migut.B01490, Migut.B01523, Migut.B01534, Migut.B01538,
Migut.B01566, Migut.B01570, Migut.B01650, Migut.B01679, Migut.B01735, Migut.B01737, Migut.B01741, Migut.B01750, Migut.B01753, Migut.B01755, Migut.B01760, Migut.B01781, Migut.B01782, Migut.B01805, Migut.B01812, Migut.B01836, Migut.B01875, Migut.B01889, Migut.B01910, Migut.C00041, Migut.C00092, Migut.C00129, Migut.C00133, Migut.C00142, Migut.C00164,
Migut.C00234, Migut.C00273, Migut.C00286, Migut.C00288, Migut.C00406, Migut.C00425, Migut.C00464, Migut.C00467, Migut.C00491, Migut.C00528, Migut.C00532, Migut.C00537, Migut.C00586, Migut.C00616, Migut.C00636, Migut.C00645, Migut.C00693, Migut.C00721, Migut.C00733, Migut.C00735, Migut.C00814, Migut.C00828, Migut.C00897, Migut.C00898, Migut.C00908,
Migut.C00946, Migut.C01025, Migut.C01097, Migut.C01144, Migut.C01145, Migut.C01151, Migut.C01156, Migut.C01227, Migut.C01267, Migut.C01324, Migut.C01351, Migut.C01365, Migut.D00019, Migut.D00022, Migut.D00141, Migut.D00142, Migut.D00147, Migut.D00181, Migut.D00228, Migut.D00303, Migut.D00354, Migut.D00371, Migut.D00439, Migut.D00440, Migut.D00457,
Migut.D00481, Migut.D00482, Migut.D00554, Migut.D00593, Migut.D00613, Migut.D00614, Migut.D00625, Migut.D00706, Migut.D00780, Migut.D00800, Migut.D00815, Migut.D00822, Migut.D00896, Migut.D00927, Migut.D00950, Migut.D00965, Migut.D01015, Migut.D01018, Migut.D01019, Migut.D01060, Migut.D01063, Migut.D01087, Migut.D01133, Migut.D01193, Migut.D01208,
Migut.D01241, Migut.D01243, Migut.D01261, Migut.D01282, Migut.D01294, Migut.D01445, Migut.D01469, Migut.D01489, Migut.D01529, Migut.D01562, Migut.D01605, Migut.D01607, Migut.D01638, Migut.D01670, Migut.D01737, Migut.D01738, Migut.D01758, Migut.D01814, Migut.D01823, Migut.D01846, Migut.D01881, Migut.D01889, Migut.D01957, Migut.D01966, Migut.D02076,
Migut.D02121, Migut.D02165, Migut.D02182, Migut.D02207, Migut.D02261, Migut.D02263, Migut.D02299, Migut.D02324, Migut.D02327, Migut.D02369, Migut.D02374, Migut.D02408, Migut.D02427, Migut.D02431, Migut.D02441, Migut.D02459, Migut.D02487, Migut.D02494, Migut.D02495, Migut.D02522, Migut.D02546, Migut.D02559, Migut.D02582, Migut.E00006, Migut.E00047,
Migut.E00150, Migut.E00276, Migut.E00293, Migut.E00326, Migut.E00342, Migut.E00378, Migut.E00428, Migut.E00521, Migut.E00540, Migut.E00588, Migut.E00598, Migut.E00651, Migut.E00668, Migut.E00676, Migut.E00706, Migut.E00781, Migut.E00807, Migut.E00836, Migut.E00851, Migut.E00866, Migut.E00911, Migut.E00945, Migut.E00984, Migut.E01005, Migut.E01021,
Migut.E01045, Migut.E01052, Migut.E01102, Migut.E01147, Migut.E01155, Migut.E01157, Migut.E01251, Migut.E01265, Migut.E01272, Migut.E01311, Migut.E01368, Migut.E01380, Migut.E01400, Migut.E01409, Migut.E01419, Migut.E01458, Migut.E01541, Migut.E01542, Migut.E01544, Migut.E01550, Migut.E01590, Migut.E01615, Migut.E01632, Migut.E01660, Migut.E01670,
Migut.E01737, Migut.E01739, Migut.E01751, Migut.E01827, Migut.F00001, Migut.F00003, Migut.F00004, Migut.F00021, Migut.F00022, Migut.F00067, Migut.F00071, Migut.F00091, Migut.F00092, Migut.F00127, Migut.F00166, Migut.F00167, Migut.F00173, Migut.F00221, Migut.F00284, Migut.F00352, Migut.F00353, Migut.F00389, Migut.F00484, Migut.F00522, Migut.F00656,
Migut.F00767, Migut.F00768, Migut.F00775, Migut.F00784, Migut.F00798, Migut.F00906, Migut.F00908, Migut.F00930, Migut.F00945, Migut.F00946, Migut.F00983, Migut.F00998, Migut.F01110, Migut.F01165, Migut.F01213, Migut.F01258, Migut.F01281, Migut.F01290, Migut.F01295, Migut.F01326, Migut.F01366, Migut.F01391, Migut.F01416, Migut.F01444, Migut.F01466,
Migut.F01468, Migut.F01529, Migut.F01530, Migut.F01551, Migut.F01553, Migut.F01559, Migut.F01605, Migut.F01617, Migut.F01619, Migut.F01623, Migut.F01638, Migut.F01788, Migut.F01804, Migut.F01818, Migut.F01820, Migut.F01846, Migut.F01876, Migut.F01882, Migut.F01939, Migut.F01941, Migut.F01947, Migut.F01951, Migut.F02029, Migut.F02079, Migut.G00094,
Migut.G00112, Migut.G00119, Migut.G00138, Migut.G00157, Migut.G00158, Migut.G00161, Migut.G00196, Migut.G00197, Migut.G00218, Migut.G00259, Migut.G00326, Migut.G00426, Migut.G00429, Migut.G00463, Migut.G00561, Migut.G00601, Migut.G00605, Migut.G00666, Migut.G00699, Migut.G00717, Migut.G00740, Migut.G00764, Migut.G00792, Migut.G00824, Migut.G00851,
Migut.G00875, Migut.G00879, Migut.G00885, Migut.G00889, Migut.G00890, Migut.G00891, Migut.G00900, Migut.G00936, Migut.G00940, Migut.G00945, Migut.G00957, Migut.G01013, Migut.G01073, Migut.G01076, Migut.G01092, Migut.G01113, Migut.G01135, Migut.G01183, Migut.G01199, Migut.G01220, Migut.G01251, Migut.G01254, Migut.G01302, Migut.H00041, Migut.H00055,
Migut.H00076, Migut.H00100, Migut.H00114, Migut.H00128, Migut.H00144, Migut.H00145, Migut.H00146, Migut.H00185, Migut.H00255, Migut.H00274, Migut.H00295, Migut.H00328, Migut.H00338, Migut.H00364, Migut.H00422, Migut.H00507, Migut.H00538, Migut.H00571, Migut.H00591, Migut.H00639, Migut.H00658, Migut.H00676, Migut.H00716, Migut.H00726, Migut.H00743,
Migut.H00745, Migut.H00774, Migut.H00810, Migut.H00886, Migut.H00912, Migut.H00956, Migut.H00960, Migut.H00994, Migut.H01036, Migut.H01037, Migut.H01049, Migut.H01062, Migut.H01071, Migut.H01100, Migut.H01135, Migut.H01153, Migut.H01187, Migut.H01194, Migut.H01195, Migut.H01244, Migut.H01250, Migut.H01317, Migut.H01351, Migut.H01369, Migut.H01410,
Migut.H01430, Migut.H01475, Migut.H01565, Migut.H01567, Migut.H01571, Migut.H01576, Migut.H01606, Migut.H01611, Migut.H01709, Migut.H01745, Migut.H01789, Migut.H01829, Migut.H01851, Migut.H01891, Migut.H01964, Migut.H01971, Migut.H01991, Migut.H02009, Migut.H02014, Migut.H02016, Migut.H02028, Migut.H02056, Migut.H02104, Migut.H02124, Migut.H02137,
Migut.H02139, Migut.H02167, Migut.H02262, Migut.H02275, Migut.H02316, Migut.H02363, Migut.H02424, Migut.H02442, Migut.H02460, Migut.H02478, Migut.H02502, Migut.H02531, Migut.I00005, Migut.I00026, Migut.I00066, Migut.I00088, Migut.I00106, Migut.I00254, Migut.I00287, Migut.I00296, Migut.I00302, Migut.I00308, Migut.I00421, Migut.I00427, Migut.I00430,
Migut.I00472, Migut.I00473, Migut.I00483, Migut.I00501, Migut.I00520, Migut.I00530, Migut.I00535, Migut.I00569, Migut.I00641, Migut.I00643, Migut.I00662, Migut.I00682, Migut.I00710, Migut.I00724, Migut.I00770, Migut.I00780, Migut.I00787, Migut.I00818, Migut.I00821, Migut.I00822, Migut.I00829, Migut.I00871, Migut.I00888, Migut.I00896, Migut.I00921,
Migut.I00962, Migut.I01023, Migut.I01078, Migut.I01092, Migut.I01100, Migut.J00051, Migut.J00085, Migut.J00129, Migut.J00301, Migut.J00302, Migut.J00327, Migut.J00340, Migut.J00388, Migut.J00389, Migut.J00411, Migut.J00423, Migut.J00431, Migut.J00439, Migut.J00457, Migut.J00479, Migut.J00497, Migut.J00603, Migut.J00604, Migut.J00607, Migut.J00684,
Migut.J00695, Migut.J00729, Migut.J00824, Migut.J00860, Migut.J00879, Migut.J00887, Migut.J00892, Migut.J00893, Migut.J00940, Migut.J00942, Migut.J00958, Migut.J01020, Migut.J01072, Migut.J01092, Migut.J01140, Migut.J01175, Migut.J01183, Migut.J01216, Migut.J01256, Migut.J01293, Migut.J01299, Migut.J01307, Migut.J01308, Migut.J01345, Migut.J01450,
Migut.J01493, Migut.J01495, Migut.J01556, Migut.J01633, Migut.J01697, Migut.J01753, Migut.J01768, Migut.J01781, Migut.J01785, Migut.J01806, Migut.J01814, Migut.K00013, Migut.K00014, Migut.K00021, Migut.K00103, Migut.K00189, Migut.K00296, Migut.K00342, Migut.K00370, Migut.K00399, Migut.K00506, Migut.K00590, Migut.K00620, Migut.K00627, Migut.K00671,
Migut.K00673, Migut.K00721, Migut.K00743, Migut.K00754, Migut.K00783, Migut.K00859, Migut.K00861, Migut.K00871, Migut.K00885, Migut.K00909, Migut.K00920, Migut.K00928, Migut.K00949, Migut.K00952, Migut.K00960, Migut.K01005, Migut.K01018, Migut.K01034, Migut.K01052, Migut.K01063, Migut.K01084, Migut.K01144, Migut.K01173, Migut.K01181, Migut.K01241,
Migut.K01287, Migut.K01328, Migut.K01347, Migut.K01385, Migut.K01424, Migut.K01434, Migut.K01463, Migut.K01491, Migut.L00006, Migut.L00008, Migut.L00069, Migut.L00078, Migut.L00080, Migut.L00152, Migut.L00260, Migut.L00267, Migut.L00295, Migut.L00297, Migut.L00299, Migut.L00466, Migut.L00562, Migut.L00576, Migut.L00580, Migut.L00610, Migut.L00631,
Migut.L00674, Migut.L00688, Migut.L00722, Migut.L00729, Migut.L00844, Migut.L00848, Migut.L00902, Migut.L00911, Migut.L00940, Migut.L00959, Migut.L00970, Migut.L00974, Migut.L00987, Migut.L00998, Migut.L01101, Migut.L01123, Migut.L01220, Migut.L01244, Migut.L01282, Migut.L01306, Migut.L01440, Migut.L01442, Migut.L01488, Migut.L01548, Migut.L01643,
Migut.L01650, Migut.L01764, Migut.L01816, Migut.L01820, Migut.L01821, Migut.L01865, Migut.L01875, Migut.L01926, Migut.M00107, Migut.M00128, Migut.M00139, Migut.M00159, Migut.M00167, Migut.M00223, Migut.M00256, Migut.M00310, Migut.M00319, Migut.M00422, Migut.M00427, Migut.M00467, Migut.M00483, Migut.M00515, Migut.M00539, Migut.M00554, Migut.M00575,
Migut.M00576, Migut.M00577, Migut.M00637, Migut.M00713, Migut.M00743, Migut.M00755, Migut.M00888, Migut.M00889, Migut.M00973, Migut.M01025, Migut.M01028, Migut.M01029, Migut.M01045, Migut.M01087, Migut.M01164, Migut.M01187, Migut.M01201, Migut.M01390, Migut.M01420, Migut.M01457, Migut.M01554, Migut.M01590, Migut.M01645, Migut.M01652, Migut.M01755,
Migut.M01775, Migut.M01792, Migut.M01799, Migut.M01828, Migut.M01879, Migut.M01981, Migut.N00010, Migut.N00011, Migut.N00019, Migut.N00030, Migut.N00042, Migut.N00072, Migut.N00126, Migut.N00139, Migut.N00284, Migut.N00285, Migut.N00286, Migut.N00331, Migut.N00348, Migut.N00354, Migut.N00409, Migut.N00463, Migut.N00466, Migut.N00493, Migut.N00509,
Migut.N00516, Migut.N00531, Migut.N00536, Migut.N00551, Migut.N00556, Migut.N00581, Migut.N00630, Migut.N00657, Migut.N00718, Migut.N00771, Migut.N00774, Migut.N00787, Migut.N00821, Migut.N00830, Migut.N00853, Migut.N00898, Migut.N00922, Migut.N00925, Migut.N00928, Migut.N01059, Migut.N01075, Migut.N01078, Migut.N01145, Migut.N01146, Migut.N01149,
Migut.N01162, Migut.N01182, Migut.N01184, Migut.N01212, Migut.N01250, Migut.N01259, Migut.N01344, Migut.N01417, Migut.N01418, Migut.N01424, Migut.N01478, Migut.N01555, Migut.N01574, Migut.N01588, Migut.N01596, Migut.N01620, Migut.N01658, Migut.N01674, Migut.N01677, Migut.N01693, Migut.N01714, Migut.N01731, Migut.N01735, Migut.N01768, Migut.N01771,
Migut.N01778, Migut.N01786, Migut.N01825, Migut.N01859, Migut.N01889, Migut.N01932, Migut.N01978, Migut.N01992, Migut.N02007, Migut.N02069, Migut.N02087, Migut.N02145, Migut.N02183, Migut.N02289, Migut.N02389, Migut.N02395, Migut.N02431, Migut.N02438, Migut.N02498, Migut.N02578, Migut.N02581, Migut.N02606, Migut.N02647, Migut.N02716, Migut.N02723,
Migut.N02744, Migut.N02755, Migut.N02860, Migut.N03065, Migut.N03087, Migut.N03097, Migut.N03203, Migut.N03204, Migut.N03209, Migut.N03226, Migut.N03227, Migut.N03244, Migut.N03314, Migut.N03344, Migut.O00008, Migut.O00075, Migut.O00120, Migut.O00137, Migut.O00177, Migut.O00178, Migut.O00188, Migut.O00208, Migut.O00209, Migut.O00251, Migut.O00286,
Migut.O00287, Migut.O00330, Migut.O00340, Migut.O00344, Migut.O00440, Migut.O00493, Migut.O00512, Migut.O00524, Migut.O00580, Migut.O00616, Migut.O00639, Migut.O00644, Migut.O00649, Migut.O00650, Migut.O00654, Migut.O00656, Migut.O00673, Migut.O00680, Migut.O00698, Migut.O00721, Migut.O00764, Migut.O00800, Migut.O00821, Migut.O00846, Migut.O00890,
Migut.O00932, Migut.O00933, Migut.O00939, Migut.O00940, Migut.O00943, Migut.O00951, Migut.O00958, Migut.O00965, Migut.O00974
